One subsystem of EMBL GEMs Planomicrobium okeanokoites Marseille P2029, a genome-scale metabolic model of Planomicrobium okeanokoites Marseille P2029: 32 reactions and 25 genes.
The model file names no subsystems; reactions are grouped by the subsystem or pathway that their identifiers have in BiGG, VMH, KEGG or MetaCyc, so a group may be only a fragment of its pathway.

- 4-Aminobutanoate [extracellular space] + H+ [extracellular space] <-> 4-Aminobutanoate [cytosol] + H+ [cytosol]. 4 aminobutyrate reversible transport in via proton symport, no gene assigned.
- Acetoacetate [extracellular space] + H+ [extracellular space] <-> Acetoacetate [cytosol] + H+ [cytosol]. Acetoacetate transport via proton symport, encoded by WP_084242940.1.
- Acetaldehyde [extracellular space] <-> Acetaldehyde [cytosol]. Acetaldehyde reversible transport, spontaneous (no gene).
- L-Alanine [extracellular space] + H+ [extracellular space] <-> L-Alanine [cytosol] + H+ [cytosol]. L alanine reversible transport via proton symport, encoded by WP_084242284.1 or WP_084244312.1 or WP_084244424.1.
- L-Alanine [extracellular space] + Sodium [extracellular space] -> L-Alanine [cytosol] + Sodium [cytosol]. Alanine-Sodium symporter, encoded by WP_084242284.1 or WP_084244424.1.
- Butyrate (n-C4:0) [extracellular space] + H+ [extracellular space] <-> Butyrate (n-C4:0) [cytosol] + H+ [cytosol]. Butyrate transport via proton symport, reversible, encoded by WP_084242940.1.
- Benzoate [extracellular space] <-> Benzoate [cytosol]. Benzoate transport (diffusion), spontaneous (no gene).
- 1,5-Diaminopentane [cytosol] + H+ [extracellular space] + L-Lysine [extracellular space] -> H+ [cytosol] + L-Lysine [cytosol] + 1,5-Diaminopentane [extracellular space]. Lysine/Cadaverine antiporter, no gene assigned.
- Choline [extracellular space] + H+ [extracellular space] <-> Choline [cytosol] + H+ [cytosol]. Choline transport via proton symport, no gene assigned.
- CO2 [extracellular space] <-> CO2 [cytosol]. CO2 transporter via diffusion, spontaneous (no gene).
- Deoxycytidine [extracellular space] + H+ [extracellular space] -> Deoxycytidine [cytosol] + H+ [cytosol]. Deoxycytidine transport in via proton symport, encoded by WP_084243873.1.
- Ethanolamine [extracellular space] <-> Ethanolamine [cytosol]. Ethanolamine transport via diffusion  extracellular, no gene assigned.
- D-Glyceraldehyde [extracellular space] <-> D-Glyceraldehyde [cytosol]. Glyceraldehyde facilitated diffusion, encoded by WP_084243816.1.
- Glycerol [cytosol] <-> Glycerol [extracellular space]. Glycerol transport via channel, encoded by WP_084243816.1.
- Glycine [extracellular space] + H+ [extracellular space] <-> Glycine [cytosol] + H+ [cytosol]. Glycine reversible transport via proton symport, encoded by WP_084242284.1 or WP_084244424.1.
- Guanine [extracellular space] + H+ [extracellular space] -> Guanine [cytosol] + H+ [cytosol]. Guanine reversible transport via proton symport, encoded by WP_084242629.1 or WP_084243876.1.
- H2O [extracellular space] <-> H2O [cytosol]. H2O transport via diffusion, spontaneous (no gene).
- Hydrogen sulfide [extracellular space] <-> Hydrogen sulfide [cytosol]. H2St, spontaneous (no gene).
- H+ [extracellular space] + Hypoxanthine [extracellular space] -> H+ [cytosol] + Hypoxanthine [cytosol]. Hypoxanthine reversible transport via proton symport, encoded by WP_084242629.1 or WP_084243876.1.
- H+ [extracellular space] + Potassium [extracellular space] -> H+ [cytosol] + Potassium [cytosol]. Potassium reversible transport  via proton symport, encoded by WP_084244875.1 or (WP_084244810.1 and WP_084244875.1).
- Sodium [cytosol] + H+ [extracellular space] -> H+ [cytosol] + Sodium [extracellular space]. Sodium proton antiporter  HNA is 11, encoded by WP_084242475.1 or WP_084242476.1 or WP_084242477.1 or WP_084242478.1 or WP_084242479.1 or WP_084242480.1 or WP_084242481.1 or WP_084242787.1 or WP_084244102.1.
- 2 Sodium [cytosol] + 3 H+ [extracellular space] -> 3 H+ [cytosol] + 2 Sodium [extracellular space]. Sodium proton antiporter (H:NA is 1.5), encoded by WP_084242189.1.
- Ammonium [extracellular space] <-> Ammonium [cytosol]. Ammonia reversible transport, encoded by WP_084243096.1 (can also be spontaneous).
- Nitric oxide [extracellular space] <-> Nitric oxide [cytosol]. NO transport (diffusion), no gene assigned.
- O2 [extracellular space] <-> O2 [cytosol]. O2 transport  diffusion, spontaneous (no gene).
- H+ [extracellular space] + (R)-Pantothenate [extracellular space] <-> H+ [cytosol] + (R)-Pantothenate [cytosol]. Pantothenate reversible transport via proton symport, encoded by WP_084243252.1.
- Sodium [extracellular space] + (R)-Pantothenate [extracellular space] <-> Sodium [cytosol] + (R)-Pantothenate [cytosol]. Pantothenate sodium symporter, encoded by WP_084244298.1.
- H+ [extracellular space] + L-Proline [extracellular space] <-> H+ [cytosol] + L-Proline [cytosol]. L proline reversible transport via proton symport, encoded by WP_084243109.1.
- Ornithine [cytosol] + Putrescine [extracellular space] <-> Putrescine [cytosol] + Ornithine [extracellular space]. Putrescine/ornithine antiporter, no gene assigned.
- Spermidine [cytosol] + H+ [extracellular space] -> H+ [cytosol] + Spermidine [extracellular space]. Spermidine transport out via proton antiport, encoded by WP_084244861.1.
- Urea [extracellular space] <-> Urea [cytosol]. Urea transport via facilitate diffusion, encoded by WP_084243816.1.
- H+ [extracellular space] + Uridine [extracellular space] -> H+ [cytosol] + Uridine [cytosol]. Uridine transport in via proton symport, encoded by WP_084243873.1.

Genes: WP_084242940.1, WP_084242284.1, WP_084244312.1, WP_084244424.1, WP_084243873.1, WP_084243816.1, WP_084242629.1, WP_084243876.1, WP_084244875.1, WP_084244810.1, WP_084242475.1, WP_084242476.1, WP_084242477.1, WP_084242478.1, WP_084242479.1, WP_084242480.1, WP_084242481.1, WP_084242787.1, WP_084244102.1, WP_084242189.1, WP_084243096.1, WP_084243252.1, WP_084244298.1, WP_084243109.1, WP_084244861.1

Subsystem: Transport, extracellular